Organism: Actinocatenispora comari. Proteins placed by automatic annotation (unreviewed entries).

Sub-pathway: L-glutamate 5-semialdehyde from L-glutamate
Step 1 of 2: glutamate 5-kinase (EC 2.7.2.11). Genes: proB (NUM_55350, A0A8J4AET6)
  L-glutamate + ATP = L-glutamyl 5-phosphate + ADP [RHEA:14877]
Step 2 of 2: glutamate-5-semialdehyde dehydrogenase (EC 1.2.1.41). Genes: proA_1 (NUM_15050, A0A8J4A7I8), proA_2 (NUM_55400, A0A8J4AFB7)
  L-glutamate 5-semialdehyde + phosphate + NADP(+) = L-glutamyl 5-phosphate + NADPH + H(+) [RHEA:19541]

Sub-pathway: L-proline from L-glutamate 5-semialdehyde
Step 1 of 1: pyrroline-5-carboxylate reductase (EC 1.5.1.2). Genes: proC (NUM_40250, A0A8J4ACG8)
  L-proline + NAD(+) = (S)-1-pyrroline-5-carboxylate + NADH + 2 H(+) [RHEA:14105]
  L-proline + NADP(+) = (S)-1-pyrroline-5-carboxylate + NADPH + 2 H(+) [RHEA:14109]

Pathway: L-proline biosynthesis (amino-acid biosynthesis) in Actinocatenispora comari.
